RNA biosynthesis > RNA polymerase II-dependent transcription > transcription elongation
Aegilops tauschii, MapMan bin assignment (PLAZA 5.0)

Identifier: 15.3.5
Parent bin: RNA biosynthesis > RNA polymerase II-dependent transcription
Child terms with annotated genes: RNA biosynthesis > RNA polymerase II-dependent transcription > transcription elongation > PAF1C transcription initiation and elongation complex (9); RNA biosynthesis > RNA polymerase II-dependent transcription > transcription elongation > ELONGATOR transcription elongation complex (8); RNA biosynthesis > RNA polymerase II-dependent transcription > transcription elongation > SPT4-SPT5 transcription elongation complex (3); RNA biosynthesis > RNA polymerase II-dependent transcription > transcription elongation > SPT6-IWS1 transcription elongation complex (2); RNA biosynthesis > RNA polymerase II-dependent transcription > transcription elongation > regulatory protein (MINIYO) (1); RNA biosynthesis > RNA polymerase II-dependent transcription > transcription elongation > TFIIs transcription elongation factor (1)

RNA biosynthesis > RNA polymerase II-dependent transcription > transcription elongation > PAF1C transcription initiation and elongation complex (9):
- AET2Gv20591400
- AET2Gv20848800
- AET3Gv20019500
- AET4Gv20028200
- AET4Gv20312600
- AET5Gv20263600
- AET5Gv20914000
- AET6Gv20788000
- AET7Gv21323900

RNA biosynthesis > RNA polymerase II-dependent transcription > transcription elongation > ELONGATOR transcription elongation complex (8):
AET4Gv20845000, AET1Gv20238300, AET4Gv20514400, AET7Gv21275300, AET5Gv21116400, AET2Gv20771400, AET2Gv20429300, AET4Gv20643000

RNA biosynthesis > RNA polymerase II-dependent transcription > transcription elongation > SPT4-SPT5 transcription elongation complex (3):
AET2Gv20336900, AET6Gv20800100, AET7Gv20439600

RNA biosynthesis > RNA polymerase II-dependent transcription > transcription elongation > SPT6-IWS1 transcription elongation complex (2):
AET1Gv20737400, AET3Gv20157200

RNA biosynthesis > RNA polymerase II-dependent transcription > transcription elongation > regulatory protein (MINIYO) (1):
- AET7Gv20891300

RNA biosynthesis > RNA polymerase II-dependent transcription > transcription elongation > TFIIs transcription elongation factor (1):
AET5Gv21088100
